Fatty Acid Degradation in Salisediminibacterium haloalkalitolerans 10nlg
Subsystem of EMBL GEMs Salisediminibacterium haloalkalitolerans 10nlg, a genome-scale metabolic model of Salisediminibacterium haloalkalitolerans 10nlg. It holds 3 reactions and 4 genes.
The model file names no subsystems; reactions are grouped by the subsystem or pathway that their identifiers have in BiGG, VMH, KEGG or MetaCyc, so a group may be only a fragment of its pathway.

1. Acyl-CoA dehydrogenase (butanoyl-CoA), EC 1.3.99.2
   Crotonoyl-CoA + H+ + Nicotinamide adenine dinucleotide - reduced -> Butanoyl-CoA + Nicotinamide adenine dinucleotide  (cytosol)
   Genes: WP_093071998.1 or WP_093071999.1 or WP_093073946.1

2. Acyl-CoA dehydrogenase (hexanoyl-CoA), EC 1.3.1.44
   H+ + Trans-Hex-2-enoyl-CoA + Nicotinamide adenine dinucleotide - reduced -> Hexanoyl-CoA (n-C6:0CoA) + Nicotinamide adenine dinucleotide  (cytosol)
   Genes: WP_093071998.1 or WP_093071999.1

3. Fatty acid  CoA ligase  tetradecanoate
   ATP + Coenzyme A + Tetradecanoate (n-C14:0) -> AMP + Diphosphate + Tetradecanoyl-CoA (n-C14:0CoA)  (cytosol)
   Genes: WP_093072906.1

Genes: WP_093071998.1, WP_093071999.1, WP_093073946.1, WP_093072906.1